Citrate cycle (TCA cycle) - Flavobacterium oryzagri
KEGG pathway flk00020
Organism: Flavobacterium oryzagri (Prokaryotes > Bacteria > Bacteroidota > Flavobacterium)
Projected from a reference pathway through KEGG orthologs, so not all of it need apply to this organism.
Only part of this genome's gene assignments is listed here.
Class: Metabolism > Carbohydrate metabolism

[Reactions]
[Dihydrolipoyllysine-residue succinyltransferase] S-succinyldihydrolipoyllysine <=> Succinyl-CoA + Enzyme N6-(dihydrolipoyl)lysine. Succinyl-CoA + Enzyme N6-(dihydrolipoyl)lysine <=> CoA + [Dihydrolipoyllysine-residue succinyltransferase] S-succinyldihydrolipoyllysine (R02570, EC 2.3.1.61). Catalysed by 2-oxoglutarate dehydrogenase E2 component (dihydrolipoamide succinyltransferase): odhB (SCB73_08045).
Enzyme N6-(dihydrolipoyl)lysine <=> Enzyme N6-(lipoyl)lysine. Enzyme N6-(dihydrolipoyl)lysine + NAD+ <=> Enzyme N6-(lipoyl)lysine + NADH + H+ (R07618, EC 1.8.1.4). Catalysed by dihydrolipoyl dehydrogenase: lpdA (SCB73_12215), lpdA (SCB73_21135).
Succinyl-CoA <=> Succinate. ATP + Succinate + CoA <=> ADP + Orthophosphate + Succinyl-CoA (R00405, EC 6.2.1.5). Catalysed by succinyl-CoA synthetase alpha subunit: sucD (SCB73_17010); succinyl-CoA synthetase beta subunit: sucC (SCB73_12385).
Fumarate <=> (S)-Malate. (S)-Malate <=> Fumarate + H2O (R01082, EC 4.2.1.2). Catalysed by fumarate hydratase, class II: fumC (SCB73_00430).
